Organism: Brevibacillus panacihumi W25. Proteins placed by automatic annotation (unreviewed entries).

Member: N-acetylmuramic acid 6-phosphate etherase (EC 4.2.1.126). Genes: murQ (T458_09595, V6MA78), murQ (T458_08565, V6MI92)
  N-acetyl-D-muramate 6-phosphate + H2O = N-acetyl-D-glucosamine 6-phosphate + (R)-lactate [RHEA:26410]

Pathway: N-acetylmuramate degradation (amino-sugar metabolism) in Brevibacillus panacihumi W25.
